# RNA biosynthesis > RNA polymerase II-dependent transcription > transcription elongation > SPT4-SPT5 transcription elongation complex

Organism: Zea mays
Source: MapMan bin assignment (PLAZA 5.0)

RNA biosynthesis > RNA polymerase II-dependent transcription > transcription elongation > SPT4-SPT5 transcription elongation complex > component SPT5 (2):
LOC103637903, LOC103631336

Identifier: 15.3.5.3
Parent bin: RNA biosynthesis > RNA polymerase II-dependent transcription > transcription elongation
Child terms with annotated genes: RNA biosynthesis > RNA polymerase II-dependent transcription > transcription elongation > SPT4-SPT5 transcription elongation complex > component SPT5 (2)
